Protein biosynthesis > ribosome biogenesis > small ribosomal subunit (SSU) > SSU processome > pre-40S ribosomal subunit nuclear assembly > assembly factor (NOC4)
Digitaria exilis, MapMan bin assignment (PLAZA 5.0)

Identifier: 17.1.3.2.1.13
Parent bin: Protein biosynthesis > ribosome biogenesis > small ribosomal subunit (SSU) > SSU processome > pre-40S ribosomal subunit nuclear assembly

Genes assigned to this bin (2):
- Dexi7A01G0016870
- Dexi7B01G0017320
